beta-Lactam resistance - Frateuria soli
KEGG pathway fsg01501
Organism: Frateuria soli (Prokaryotes > Bacteria > other Gammaproteobacteria > Frateuria)
Derived from the reference map by orthology, which does not show that the pathway is active here.
Class: Human Diseases > Drug resistance: antimicrobial

[Interactions and regulation (reference wiring, genes placed by orthology)]
- nagZ indirectly inhibits LQ771_03720 [blaI].
- LQ771_03720 [blaI] represses expression of bla.
- LQ771_12025 [ampC] inhibits beta-Lactam antibiotics.
- beta-Lactam antibiotics inhibits LQ771_01055 [mrcA], mrdA, LQ771_01560 [ftsI] and the complex of LQ771_04425 [acrB]/LQ771_07130 [acrB] + LQ771_04430 [acrA]/LQ771_07135 [acrA] + LQ771_13100 [tolC]/LQ771_06635 [oprM]/LQ771_15245 [oprM].
- beta-Lactam antibiotics indirectly activates LQ771_14590 [ampG].
- beta-Lactam antibiotics activates LQ771_03725 [blaR1]/LQ771_15745 [blaR1].
- LQ771_03725 [blaR1]/LQ771_15745 [blaR1] inhibits LQ771_03720 [blaI].
- LQ771_14590 [ampG] indirectly activates nagZ.
- bla inhibits beta-Lactam antibiotics.

[Genes]
- LQ771_14590: MFS transporter [K08218]
- nagZ (LQ771_07905): beta-N-acetylhexosaminidase [K01207; EC 3.2.1.52]
- LQ771_12025: beta-lactamase family protein [K01467; EC 3.5.2.6]
- LQ771_03725: M56 family metallopeptidase [K02172]
- LQ771_15745: M56 family metallopeptidase [K02172]
- LQ771_03720: BlaI/MecI/CopY family transcriptional regulator [K02171]
- bla (LQ771_12665): class A beta-lactamase [K17836; EC 3.5.2.6]
- LQ771_04430: efflux RND transporter periplasmic adaptor subunit [K03585]
- LQ771_07135: efflux RND transporter periplasmic adaptor subunit [K03585]
- LQ771_04425: multidrug efflux RND transporter permease subunit [K18138]
- LQ771_07130: efflux RND transporter permease subunit [K18138]
- LQ771_06635: efflux transporter outer membrane subunit [K18139]
- LQ771_15245: efflux transporter outer membrane subunit [K18139]
- LQ771_13100: TolC family outer membrane protein [K12340]
- LQ771_01055: penicillin-binding protein 1A [K05366; EC 2.4.99.28, 3.4.16.4]
- mrdA (LQ771_12905): penicillin-binding protein 2 [K05515; EC 3.4.16.4]
- LQ771_01560: penicillin-binding protein 2 [K03587; EC 3.4.16.4]
- bla (LQ771_03370): subclass B3 metallo-beta-lactamase [K17837; EC 3.5.2.6]

[Modules complete in this genome]
- beta-Lactam resistance, Bla system (M00627)
